# Fructose and mannose metabolism - Silicimonas algicola
KEGG pathway salo00051
Organism: Silicimonas algicola (Prokaryotes > Bacteria > Alphaproteobacteria > Silicimonas)
Derived from the reference map by orthology, which does not show that the pathway is active here.
Class: Metabolism > Carbohydrate metabolism

GDP-L-Fuc biosynthesis, GDP-Man => GDP-L-Fuc (module M01016, complete in this genome):
1. GDP-mannose => GDP-4-dehydro-6-deoxy-D-mannose. GDP-mannose <=> GDP-4-dehydro-6-deoxy-D-mannose + H2O (R00888, EC 4.2.1.47). Catalysed by GDPmannose 4,6-dehydratase: gmd (EF888_05725).
2. GDP-4-dehydro-6-deoxy-D-mannose => GDP-L-fucose. GDP-L-fucose + NADP+ <=> GDP-4-dehydro-6-deoxy-D-mannose + NADPH + H+ (R05692, EC 1.1.1.271). Catalysed by GDP-L-fucose synthase: EF888_05720.

Further reactions:
  D-Mannose 6-phosphate <=> D-Mannose 1-phosphate (R01818, EC 5.4.2.8). Catalysed by phosphomannomutase: EF888_07760, EF888_11645.
  D-Fructose => D-Fructose 6-phosphate. ATP + D-Fructose <=> ADP + D-Fructose 6-phosphate (R00760, EC 2.7.1.4). Catalysed by fructokinase: EF888_03680.
  D-Fructose 6-phosphate => D-Fructose 1,6-bisphosphate. ATP + D-Fructose 6-phosphate <=> ADP + D-Fructose 1,6-bisphosphate (R00756, EC 2.7.1.11). Catalysed by 6-phosphofructokinase 2: EF888_18265.
  D-Fructose 1,6-bisphosphate => D-Fructose 6-phosphate. D-Fructose 1,6-bisphosphate + H2O <=> D-Fructose 6-phosphate + Orthophosphate (R00762, EC 3.1.3.11). Catalysed by fructose-1,6-bisphosphatase II / sedoheptulose-1,7-bisphosphatase: glpX (EF888_06945).
  D-Fructose 1,6-bisphosphate <=> D-Glyceraldehyde 3-phosphate. D-Fructose 1,6-bisphosphate <=> Glycerone phosphate + D-Glyceraldehyde 3-phosphate (R01068, EC 4.1.2.13). Catalysed by fructose-bisphosphate aldolase, class I: EF888_13185.
  D-Glyceraldehyde 3-phosphate <=> Glycerone phosphate (R01015, EC 5.3.1.1). Catalysed by triosephosphate isomerase (TIM): EF888_12120.
  D-Fructose 1-phosphate <=> Glycerone phosphate + D-Glyceraldehyde (R02568, EC 4.1.2.13). Catalysed by fructose-bisphosphate aldolase, class I: EF888_13185.
  D-Mannose => D-Mannose 6-phosphate. Protein N(pi)-phospho-L-histidine + D-Mannose <=> Protein histidine + D-Mannose 6-phosphate (R02630, EC 2.7.1.191). Catalysed by mannose PTS system EIIA component: EF888_00440.
  L-Rhamnose <=> L-Rhamnulose (R02437, EC 5.3.1.14). Catalysed by L-rhamnose isomerase / sugar isomerase: rhaI (EF888_01785).
  2-Dehydro-3-deoxy-L-rhamnonate => 2,4-Diketo-3-deoxy-L-fuconate. 2-Dehydro-3-deoxy-L-rhamnonate + NAD+ <=> 2,4-Diketo-3-deoxy-L-fuconate + NADH + H+ (R11339, EC 1.1.1.401). Catalysed by 2-dehydro-3-deoxy-L-rhamnonate dehydrogenase (NAD+): EF888_07675.
  2,4-Diketo-3-deoxy-L-fuconate => (S)-Lactate. 2,4-Diketo-3-deoxy-L-fuconate + H2O <=> (S)-Lactate + Pyruvate (R10691, EC 3.7.1.26). Catalysed by 2,4-didehydro-3-deoxy-L-rhamnonate hydrolase: EF888_07750.
  alpha-D-Glucose <=> D-Fructose (R00878, EC 5.3.1.5). Catalysed by xylose isomerase: xylA (EF888_07075).
  L-Fuculose 1-phosphate => (S)-Lactaldehyde + Glycerone phosphate. L-Fuculose 1-phosphate <=> Glycerone phosphate + (S)-Lactaldehyde (R02262, EC 4.1.2.17). Catalysed by L-fuculose-phosphate aldolase: EF888_01735.
  D-Allose 6-phosphate <=> D-Allulose 6-phosphate (R09030, EC 5.3.1.6). Catalysed by ribose 5-phosphate isomerase B: rpiB (EF888_05450).
  L-Fucose => L-Fucono-1,5-lactone. L-Fucose + NAD+ <=> L-Fucono-1,5-lactone + NADH + H+ (R08926, EC 1.1.1.122). Catalysed by D-threo-aldose 1-dehydrogenase: EF888_14425.
  L-Fucono-1,5-lactone => L-Fuconate. L-Fucono-1,5-lactone + H2O <=> L-Fuconate (R10689, EC 3.1.1.120). Catalysed by L-fucono-1,5-lactonase: EF888_16070.
  2-Dehydro-3-deoxy-L-fuconate => 2,4-Diketo-3-deoxy-L-fuconate. 2-Dehydro-3-deoxy-L-fuconate + NAD+ <=> 2,4-Diketo-3-deoxy-L-fuconate + NADH + H+ (R10690, EC 1.1.1.434). Catalysed by 2-dehydro-3-deoxy-L-fuconate 4-dehydrogenase: EF888_07745, EF888_10860.
  alpha-L-Fucopyranose <=> beta-L-Fucopyranose (R10764, EC 5.1.3.29). Catalysed by L-fucose mutarotase: EF888_08795.
  Mannitol <=> D-Fructose. Mannitol + NAD+ <=> D-Fructose + NADH + H+ (R00868, EC 1.1.1.67). Catalysed by mannitol 2-dehydrogenase: EF888_19775.

Modules complete in this genome:
  GDP-L-Fuc biosynthesis, GDP-Man => GDP-L-Fuc (M01016)
